Organism: Rattus norvegicus (translated from human by orthology)
Evidence: text mining, prediction, high-throughput screens or automatic expansion of pathway diagrams; not curated as such by hand

Text-mined or predicted regulation:
1. Tp53 (Cellular tumor antigen p53) regulates transcription of [this gene product] [PAZAR, DoRothEA confidence D; PMID 21394211]
2. Transcription factors without a cited paper, each regulates transcription of [this gene product]: A0A0G2JXN7, A6ILF7, Bcl11a, Chd2, Ebf1, Mef2a, Nfkb1, Pax5, Rad21, Smc3, Spi1 [ENCODE-distal]; A0A8I5ZMQ8, Ets1, Fos, Foxa1, Gata3, Mitf [PAZAR, DoRothEA confidence D]; A6HIJ2, Mef2c [ReMap, DoRothEA confidence D]; Batf [ENCODE-distal, ENCODE-proximal]

Target: Il23r
Identifier: F1LX96